# Protein biosynthesis > translation initiation > Pre-Initiation Complex (PIC) module > eIF2 Met-tRNA binding factor activity > eIF2-alpha kinase (GCN2)

Organism: Erigeron canadensis
Source: MapMan bin assignment (PLAZA 5.0)

Genes assigned to this bin (1):
- ECA240G0242

Identifier: 17.4.1.2.5
Parent bin: Protein biosynthesis > translation initiation > Pre-Initiation Complex (PIC) module > eIF2 Met-tRNA binding factor activity
